Asthma - Lipotes vexillifer (Yangtze River dolphin)
KEGG pathway lve05310
Organism: Lipotes vexillifer (Yangtze River dolphin) (Eukaryotes > Animals > Mammals > Artiodactyla)
Projected from a reference pathway through KEGG orthologs, so not all of it need apply to this organism.
Class: Human Diseases > Immune disease

## Interactions and regulation (reference wiring, genes placed by orthology)
* Key: -> activation, -| inhibition, => induced expression, =| repressed expression, --- binding, -+- dissociation, ..> indirect effect, -/- lost interaction, ... state change.
* CD40LG -> CD40
* 103075075 [IGH]/103075361 [IGH] --- FCER1A/MS4A2/FCER1G

## Genes
* TNF (103083231): tumor necrosis factor [K03156]
* CD40 (103071515): tumor necrosis factor receptor superfamily member 5 [K03160]
* CD40LG (103070177): CD40 ligand isoform X1 [K03161]
* IL3 (103088921): interleukin-3 [K04736]
* IL5 (103091399): interleukin-5 [K05428]
* IL4 (103069012): interleukin-4 [K05430]
* IL9 (103081336): interleukin-9 [K05432]
* IL13 (103068731): interleukin-13 [K05435]
* 103083537: interleukin-13-like [K05435]
* IL10 (103083023): interleukin-10 [K05443]
* 103083691: MHC class II antigen [K06752]
* 103085172: MHC class II antigen [K06752]
* 103085441: MHC class II antigen [K06752]
* 103086000: MHC class II antigen [K06752]
* 103086796: MHC class II antigen [K06752]
* 103087297: MHC class II antigen [K06752]
* 103087452: MHC class II antigen [K06752]
* 103087567: MHC class II antigen [K06752]
* 103075075: putative V-set and immunoglobulin domain-containing-like protein IGHV4OR15-8-like [K06856]
* 103075361: putative V-set and immunoglobulin domain-containing-like protein IGHV4OR15-8-like [K06856]
* FCER1G (103085198): high affinity immunoglobulin epsilon receptor subunit gamma [K07983]
* FCER1A (103077379): high affinity immunoglobulin epsilon receptor subunit alpha [K08089]
* MS4A2 (103091403): high affinity immunoglobulin epsilon receptor subunit beta [K08090]
* PRG2 (103068988): LOW QUALITY PROTEIN: bone marrow proteoglycan [K10786]
* RNASE2 (103086288): non-secretory ribonuclease [K10787; EC 3.1.27.-]
* EPX (103082457): eosinophil peroxidase [K10788; EC 1.11.1.7]
* CCL11 (103075002): eotaxin isoform X1 [K16597]
